GMP biosynthesis via salvage pathway in Lentibacter algarum

Class: Purine metabolism. Proteins placed by automatic annotation (unreviewed entries).

Sub-pathway: GMP from guanine
Step 1 of 1: hypoxanthine phosphoribosyltransferase (EC 2.4.2.8); xanthine phosphoribosyltransferase (EC 2.4.2.22). Genes: gpt (SAMN05444486_102700, A0A1H3KSI7)
  GMP + diphosphate = guanine + 5-phospho-alpha-D-ribose 1-diphosphate [RHEA:25424]
  IMP + diphosphate = hypoxanthine + 5-phospho-alpha-D-ribose 1-diphosphate [RHEA:17973]
  XMP + diphosphate = xanthine + 5-phospho-alpha-D-ribose 1-diphosphate [RHEA:10800]
